Gut microbiome atlas model msp_0766: Taurine and hypotaurine metabolism
Organism: unclassified Oscillibacter (metagenomic species pangenome msp_0766)
4 reactions.
The model file names no subsystems; reactions are grouped by the subsystem or pathway that their identifiers have in BiGG, VMH, KEGG or MetaCyc, so a group may be only a fragment of its pathway.

1. Acetyl-CoA:orthophosphate acetyltransferase, EC 2.3.1.8
   Phosphate + Acetyl-CoA + H+ <=> CoA + Acetylphosphate  (cytosol)

2. ATP:acetate phosphotransferase, EC 2.7.2.1, 2.7.2.15
   ADP + Acetylphosphate => ATP + Acetate + H+  (cytosol)

3. rxn01758
   H2O + NAD + 3-Sulfinoalanine => NADH + H+ + L-Cysteate  (cytosol)

4. (5-Glutamyl)-peptide:amino-acid 5-glutamyltransferase, EC 2.3.2.2
   H+ + Taurine + (5-L-Glutamyl)-peptide <=> 5-Glutamyl-taurine + Peptide  (cytosol)